EMBL GEMs Psychrobacter pacificensis DSM 23406: PHAs Metabolism
Organism: Psychrobacter pacificensis DSM 23406
10 reactions and 1 gene.
The model file names no subsystems; reactions are grouped by the subsystem or pathway that their identifiers have in BiGG, VMH, KEGG or MetaCyc, so a group may be only a fragment of its pathway.

1. 3 Hydroxyacyl ACPCoA Transacylase
   (R)-3-Hydroxydecanoyl-[acyl-carrier protein] + CoA <-> Acyl carrier protein + (R)-Hydroxydecanoyl-CoA  (cytosol)

2. 3 Hydroxyacyl ACPCoA Transacylase
   (R)-3-Hydroxydodecanoyl-[acyl-carrier protein] + CoA <-> Acyl carrier protein + (R)-3-Hydroxydodecanoyl-CoA  (cytosol)

3. 3 Hydroxyacyl ACPCoA Transacylase
   (R)-3-Hydroxytetradecanoyl-[acyl-carrier protein] + CoA <-> Acyl carrier protein + (R)-3-hydroxytetradecanoyl-coa  (cytosol)

4. 3 Hydroxyacyl ACPCoA Transacylase
   (R)-3-Hydroxyhexanoyl-[acyl-carrier protein] + CoA <-> Acyl carrier protein + (R)-Hydroxyhexanoyl-CoA  (cytosol)

5. 3 Hydroxyacyl ACPCoA Transacylase
   (R)-3-Hydroxyoctanoyl-[acyl-carrier protein] + CoA <-> Acyl carrier protein + (R)-Hydroxyoctanoyl-CoA  (cytosol)

6. 3R  3 Hydroxyacyl CoANADP oxidoreductase, EC 1.1.1.36
   3-Oxooctanoyl-CoA + H+ + NADPH <-> NADP+ + (R)-Hydroxyoctanoyl-CoA  (cytosol)
   Genes: fabG [WP_058025367_1]

7. 3R  3 Hydroxyacyl CoANADP oxidoreductase, EC 1.1.1.36
   3-Oxohexanoyl-CoA + H+ + NADPH <-> NADP+ + (R)-Hydroxyhexanoyl-CoA  (cytosol)
   Genes: fabG [WP_058025367_1]

8. 3R  3 Hydroxyacyl CoANADP oxidoreductase, EC 1.1.1.36
   3-Oxotetradecanoyl-CoA + H+ + NADPH <-> NADP+ + (R)-3-hydroxytetradecanoyl-coa  (cytosol)
   Genes: fabG [WP_058025367_1]

9. R  Hydroxyacyl CoANADP oxidoreductase
   3-Oxododecanoyl-CoA + H+ + NADPH <-> NADP+ + (R)-3-Hydroxydodecanoyl-CoA  (cytosol)
   Genes: fabG [WP_058025367_1]

10. 3R  3 Hydroxyacyl CoANADP oxidoreductase, EC 1.1.1.36
   3-Oxodecanoyl-CoA + H+ + NADPH <-> NADP+ + (R)-Hydroxydecanoyl-CoA  (cytosol)
   Genes: fabG [WP_058025367_1]